Peptidoglycan biosynthesis - Paracidovorax citrulli
KEGG pathway aav00550
Organism: Paracidovorax citrulli (Prokaryotes > Bacteria > Betaproteobacteria > Paracidovorax)
Projected from a reference pathway through KEGG orthologs, so not all of it need apply to this organism.
Class: Metabolism > Glycan biosynthesis and metabolism

## Reactions
UDP-N-acetyl-alpha-D-glucosamine => UDP-N-acetyl-3-(1-carboxyvinyl)-D-glucosamine. Phosphoenolpyruvate + UDP-N-acetyl-alpha-D-glucosamine <=> UDP-N-acetyl-3-(1-carboxyvinyl)-D-glucosamine + Orthophosphate (R00660, EC 2.5.1.7). Catalysed by UDP-N-acetylglucosamine 1-carboxyvinyltransferase: Aave_1022.
UDP-N-acetyl-3-(1-carboxyvinyl)-D-glucosamine => UDP-N-acetylmuramate. UDP-N-acetylmuramate + NAD+ <=> UDP-N-acetyl-3-(1-carboxyvinyl)-D-glucosamine + NADH + H+ (R03191, EC 1.3.1.98). Catalysed by UDP-N-acetylmuramate dehydrogenase: Aave_1855.
UDP-N-acetylmuramate => UDP-N-acetylmuramoyl-L-alanine. ATP + UDP-N-acetylmuramate + L-Alanine <=> ADP + Orthophosphate + UDP-N-acetylmuramoyl-L-alanine (R03193, EC 6.3.2.8). Catalysed by UDP-N-acetylmuramate--alanine ligase: Aave_0822.
UDP-N-acetylmuramoyl-L-alanine => UDP-N-acetylmuramoyl-L-alanyl-D-glutamate. ATP + UDP-N-acetylmuramoyl-L-alanine + D-Glutamate <=> ADP + Orthophosphate + UDP-N-acetylmuramoyl-L-alanyl-D-glutamate (R02783, EC 6.3.2.9). Catalysed by UDP-N-acetylmuramoylalanine--D-glutamate ligase: Aave_0819.
UDP-N-acetylmuramoyl-L-alanyl-gamma-D-glutamyl-L-lysine + D-Alanyl-D-alanine => UDPMurNAc(oyl-L-Ala-D-gamma-Glu-L-Lys-D-Ala-D-Ala). ATP + UDP-N-acetylmuramoyl-L-alanyl-gamma-D-glutamyl-L-lysine + D-Alanyl-D-alanine <=> ADP + Orthophosphate + UDPMurNAc(oyl-L-Ala-D-gamma-Glu-L-Lys-D-Ala-D-Ala) (R04573, EC 6.3.2.10). Catalysed by UDP-N-acetylmuramoyl-tripeptide--D-alanyl-D-alanine ligase: Aave_0817.
UDPMurNAc(oyl-L-Ala-D-gamma-Glu-L-Lys-D-Ala-D-Ala) + di-trans,poly-cis-Undecaprenyl phosphate => MurAc(oyl-L-Ala-D-gamma-Glu-L-Lys-D-Ala-D-Ala)-diphospho-undecaprenol. UDPMurNAc(oyl-L-Ala-D-gamma-Glu-L-Lys-D-Ala-D-Ala) + di-trans,poly-cis-Undecaprenyl phosphate <=> UMP + MurAc(oyl-L-Ala-D-gamma-Glu-L-Lys-D-Ala-D-Ala)-diphospho-undecaprenol (R05629, EC 2.7.8.13). Catalysed by phospho-N-acetylmuramoyl-pentapeptide-transferase: Aave_0818.
MurAc(oyl-L-Ala-D-gamma-Glu-L-Lys-D-Ala-D-Ala)-diphospho-undecaprenol => Undecaprenyl-diphospho-N-acetylmuramoyl-(N-acetylglucosamine)-L-alanyl-gamma-D-glutamyl-L-lysyl-D-alanyl-D-alanine. MurAc(oyl-L-Ala-D-gamma-Glu-L-Lys-D-Ala-D-Ala)-diphospho-undecaprenol + UDP-N-acetyl-alpha-D-glucosamine <=> Undecaprenyl-diphospho-N-acetylmuramoyl-(N-acetylglucosamine)-L-alanyl-gamma-D-glutamyl-L-lysyl-D-alanyl-D-alanine + UDP (R05662, EC 2.4.1.227). Catalysed by UDP-N-acetylglucosamine--N-acetylmuramyl-(pentapeptide) pyrophosphoryl-undecaprenol N-acetylglucosamine transferase: Aave_0821.
UDP-N-acetylmuramoyl-L-alanyl-D-glutamate => UDP-N-acetylmuramoyl-L-alanyl-gamma-D-glutamyl-meso-2,6-diaminopimelate. ATP + UDP-N-acetylmuramoyl-L-alanyl-D-glutamate + meso-2,6-Diaminoheptanedioate <=> ADP + Orthophosphate + UDP-N-acetylmuramoyl-L-alanyl-gamma-D-glutamyl-meso-2,6-diaminopimelate (R02788, EC 6.3.2.13). Catalysed by UDP-N-acetylmuramoyl-L-alanyl-D-glutamate--2,6-diaminopimelate ligase: Aave_0816.
UDP-N-acetylmuramoyl-L-alanyl-gamma-D-glutamyl-meso-2,6-diaminopimelate + D-Alanyl-D-alanine => UDP-N-acetylmuramoyl-L-alanyl-D-glutamyl-6-carboxy-L-lysyl-D-alanyl-D-alanine. ATP + UDP-N-acetylmuramoyl-L-alanyl-gamma-D-glutamyl-meso-2,6-diaminopimelate + D-Alanyl-D-alanine <=> ADP + Orthophosphate + UDP-N-acetylmuramoyl-L-alanyl-D-glutamyl-6-carboxy-L-lysyl-D-alanyl-D-alanine (R04617, EC 6.3.2.10). Catalysed by UDP-N-acetylmuramoyl-tripeptide--D-alanyl-D-alanine ligase: Aave_0817.
UDP-N-acetylmuramoyl-L-alanyl-D-glutamyl-6-carboxy-L-lysyl-D-alanyl-D-alanine + di-trans,poly-cis-Undecaprenyl phosphate => Undecaprenyl-diphospho-N-acetylmuramoyl-L-alanyl-D-glutamyl-meso-2,6-diaminopimeloyl-D-alanyl-D-alanine. UDP-N-acetylmuramoyl-L-alanyl-D-glutamyl-6-carboxy-L-lysyl-D-alanyl-D-alanine + di-trans,poly-cis-Undecaprenyl phosphate <=> UMP + Undecaprenyl-diphospho-N-acetylmuramoyl-L-alanyl-D-glutamyl-meso-2,6-diaminopimeloyl-D-alanyl-D-alanine (R05630, EC 2.7.8.13). Catalysed by phospho-N-acetylmuramoyl-pentapeptide-transferase: Aave_0818.
Undecaprenyl-diphospho-N-acetylmuramoyl-L-alanyl-D-glutamyl-meso-2,6-diaminopimeloyl-D-alanyl-D-alanine => Undecaprenyl-diphospho-N-acetylmuramoyl-(N-acetylglucosamine)-L-alanyl-D-glutamyl-meso-2,6-diaminopimeloyl-D-alanyl-D-alanine. Undecaprenyl-diphospho-N-acetylmuramoyl-L-alanyl-D-glutamyl-meso-2,6-diaminopimeloyl-D-alanyl-D-alanine + UDP-N-acetyl-alpha-D-glucosamine <=> Undecaprenyl-diphospho-N-acetylmuramoyl-(N-acetylglucosamine)-L-alanyl-D-glutamyl-meso-2,6-diaminopimeloyl-D-alanyl-D-alanine + UDP (R05032, EC 2.4.1.227). Catalysed by UDP-N-acetylglucosamine--N-acetylmuramyl-(pentapeptide) pyrophosphoryl-undecaprenol N-acetylglucosamine transferase: Aave_0821.
UDP-N-acetyl-3-(1-carboxyvinyl)-D-glucosamine => UDP-N-acetylmuramate. UDP-N-acetylmuramate + NADP+ <=> UDP-N-acetyl-3-(1-carboxyvinyl)-D-glucosamine + NADPH + H+ (R03192, EC 1.3.1.98). Catalysed by UDP-N-acetylmuramate dehydrogenase: Aave_1855.
D-Alanine <=> D-Alanyl-D-alanine. ATP + 2 D-Alanine <=> ADP + Orthophosphate + D-Alanyl-D-alanine (R01150, EC 6.3.2.4). Catalysed by D-alanine-D-alanine ligase: Aave_0823.
trans,trans-Farnesyl diphosphate => di-trans,poly-cis-Undecaprenyl diphosphate. trans,trans-Farnesyl diphosphate + 8 Isopentenyl diphosphate <=> di-trans,poly-cis-Undecaprenyl diphosphate + 8 Diphosphate (R06447, EC 2.5.1.31). Catalysed by undecaprenyl diphosphate synthase: Aave_1827.
di-trans,poly-cis-Undecaprenyl diphosphate => di-trans,poly-cis-Undecaprenyl phosphate. di-trans,poly-cis-Undecaprenyl diphosphate + H2O <=> di-trans,poly-cis-Undecaprenyl phosphate + Orthophosphate (R05627, EC 3.6.1.27). Catalysed by undecaprenyl-diphosphatase: Aave_2042; undecaprenyl-diphosphatase: Aave_4580.

## Other genes on the map
Aave_0840: monofunctional biosynthetic peptidoglycan transglycosylase [K03814; EC 2.4.99.28]
Aave_0995: penicillin-binding protein, 1A family [K05366; EC 2.4.99.28, 3.4.16.4]
Aave_2469: glycosyl transferase, family 51 [K05366; EC 2.4.99.28, 3.4.16.4]
Aave_1957: penicillin-binding protein 1C [K05367; EC 2.4.99.28]
Aave_0820: cell division-specific peptidoglycan biosynthesis regulator FtsW [K03588; EC 2.4.99.28]
Aave_0846: cell elongation-specific peptidoglycan biosynthesis regulator RodA [K05837; EC 2.4.99.28]
Aave_0297: cell elongation-specific peptidoglycan D,D-transpeptidase [K05515; EC 3.4.16.4]
Aave_0815: peptidoglycan synthetase FtsI [K03587; EC 3.4.16.4]
Aave_0332: penicillin-binding protein 6 [K07258; EC 3.4.16.4]
Aave_4568: D-Ala-D-Ala carboxypeptidase PBP3 [K07259; EC 3.4.16.4, 3.4.21.-]
